Organism: Paraglaciecola hydrolytica. Proteins placed by automatic annotation (unreviewed entries).

Member: aconitate hydratase (EC 4.2.1.3); 2-methylisocitrate dehydratase (EC 4.2.1.99). Genes: AX660_21880 (A0A148KM67)
  citrate = D-threo-isocitrate [RHEA:10336]
  (2S,3R)-3-hydroxybutane-1,2,3-tricarboxylate = 2-methyl-cis-aconitate + H2O [RHEA:17941]
Member: methylisocitrate lyase (EC 4.1.3.30). Genes: prpB (AX660_12790, A0A136A1C5)
  (2S,3R)-3-hydroxybutane-1,2,3-tricarboxylate = pyruvate + succinate [RHEA:16809]

Pathway: propanoate degradation (organic acid metabolism) in Paraglaciecola hydrolytica.
